Phospholipid metabolism in Alteromonas marina

Class: Lipid metabolism. Proteins placed by automatic annotation (unreviewed entries).

Member: acyl phosphate:glycerol-3-phosphate acyltransferase (EC 2.3.1.275). Genes: plsY (RJ41_09590, A0A0B3Z4Y4)
  an acyl phosphate + sn-glycerol 3-phosphate = a 1-acyl-sn-glycero-3-phosphate + phosphate [RHEA:34075]
Member: phosphate acyltransferase (EC 2.3.1.274). Genes: plsX (RJ41_18410, A0A0B3XZD2)
  a fatty acyl-[ACP] + phosphate = an acyl phosphate + holo-[ACP] [RHEA:42292]
